D-ribose degradation in Anaerovirgula multivorans

Class: Carbohydrate metabolism. Proteins placed by automatic annotation (unreviewed entries).

Member: tagatose-6-phosphate kinase (EC 2.7.1.144); deoxyribokinase (EC 2.7.1.229). Genes: deoK (SAMN05446037_1012101, A0A239FAS7)
  D-tagatofuranose 6-phosphate + ATP = D-tagatofuranose 1,6-bisphosphate + ADP + H(+) [RHEA:12420]
  2-deoxy-D-ribose + ATP = 2-deoxy-D-ribose 5-phosphate + ADP + H(+) [RHEA:30871]
